Molybdopterin biosynthesis in Aeropyrum camini SY1 = JCM 12091

Class: Cofactor biosynthesis. Proteins placed by automatic annotation (unreviewed entries).

Member: GTP 3',8-cyclase (EC 4.1.99.22). Genes: moaA (ACAM_0372, U3TBP1)
  GTP + AH2 + S-adenosyl-L-methionine = (8S)-3',8-cyclo-7,8-dihydroguanosine 5'-triphosphate + 5'-deoxyadenosine + L-methionine + A + H(+) [RHEA:49576]
Member: cyclic pyranopterin monophosphate synthase (EC 4.6.1.17). Genes: moaC (ACAM_0853, U3T9W0)
  (8S)-3',8-cyclo-7,8-dihydroguanosine 5'-triphosphate = cyclic pyranopterin phosphate + diphosphate [RHEA:49580]
Other members. Genes: moeA (ACAM_0329, U3TCV2)
